Organism: Paraburkholderia phytofirmans PsJN. Proteins placed by automatic annotation (unreviewed entries).

Sub-pathway: alpha-ribazole from 5,6-dimethylbenzimidazole
Step 1 of 2: nicotinate-nucleotide--dimethylbenzimidazole phosphoribosyltransferase (EC 2.4.2.21). Genes: cobT (Bphyt_0998, B2T160)
  5,6-dimethylbenzimidazole + nicotinate beta-D-ribonucleotide = alpha-ribazole 5'-phosphate + nicotinate + H(+) [RHEA:11196]

Pathway: alpha-ribazole biosynthesis (nucleoside biosynthesis) in Paraburkholderia phytofirmans PsJN.
